# Butanoate metabolism - Bombella sp. ESL0368
KEGG pathway bob00650
Organism: Bombella sp. ESL0368 (Prokaryotes > Bacteria > Alphaproteobacteria > Bombella)
Derived from the reference map by orthology, which does not show that the pathway is active here.
Class: Metabolism > Carbohydrate metabolism

[Reactions]
- Succinate semialdehyde => Succinate. Succinate semialdehyde + NAD+ + H2O <=> Succinate + NADH + H+ (R00713, EC 1.2.1.16). Catalysed by succinate-semialdehyde dehydrogenase / glutarate-semialdehyde dehydrogenase: GN304_08240.
- Succinate semialdehyde => Succinate. Succinate semialdehyde + NADP+ + H2O <=> Succinate + NADPH + H+ (R00714, EC 1.2.1.16, 1.2.1.79). Catalysed by succinate-semialdehyde dehydrogenase / glutarate-semialdehyde dehydrogenase: GN304_08240.
- Pyruvate => (S)-2-Acetolactate. (S)-2-Acetolactate + CO2 <=> 2 Pyruvate (R00226, EC 2.2.1.6). Catalysed by acetolactate synthase I/II/III large subunit: ilvB (GN304_00095), alsS (GN304_05620).
- (S)-2-Acetolactate => (R)-Acetoin. (S)-2-Acetolactate <=> (R)-Acetoin + CO2 (R02948, EC 4.1.1.5). Catalysed by acetolactate decarboxylase: budA (GN304_05625).
- (S)-3-Hydroxybutanoyl-CoA <=> Acetoacetyl-CoA. (S)-3-Hydroxybutanoyl-CoA + NADP+ <=> Acetoacetyl-CoA + NADPH + H+ (R01976, EC 1.1.1.157). Catalysed by 3-hydroxybutyryl-CoA dehydrogenase: GN304_01135.
